(S)-3-hydroxy-3-methylglutaryl-CoA degradation in Legionella santicrucis

Class: Metabolic intermediate metabolism. Proteins placed by automatic annotation (unreviewed entries).

Sub-pathway: acetoacetate from (S)-3-hydroxy-3-methylglutaryl-CoA
Step 1 of 1: hydroxymethylglutaryl-CoA lyase (EC 4.1.3.4). Genes: Lsan_3065 (A0A0W0YHE6)
  (3S)-3-hydroxy-3-methylglutaryl-CoA = acetoacetate + acetyl-CoA [RHEA:24404]
